4 hydroxyphenylacetate catabolism in Lacinutrix jangbogonensis PAMC 27137
Subsystem of EMBL GEMs Lacinutrix jangbogonensis PAMC 27137, a genome-scale metabolic model of Lacinutrix jangbogonensis PAMC 27137. It holds 7 reactions and 3 genes.
The model file names no subsystems; reactions are grouped by the subsystem or pathway that their identifiers have in BiGG, VMH, KEGG or MetaCyc, so a group may be only a fragment of its pathway.

reaction | equation | compartment | EC | gene rule | PMID
4 hydroxyphenylacetate 3 monooxygenase FADH2 | FADH2 + O2 + 4-Hydroxyphenylacetate => FAD + H2O + 3-4-Dihydroxyphenylacetate | cytosol | 1.14.14.9 | - | -
3 4 dihydroxyphenylacetate 2 3 dioxygenase | O2 + 3-4-Dihydroxyphenylacetate => H+ + 2-Hydroxy-5-carboxymethylmuconate-Semialdehyde | cytosol | 1.13.11.15 | - | -
4 carboxy 2 hydroxymuconate 6 semialdehyde dehydrogenase | H2O + NAD+ + 2-Hydroxy-5-carboxymethylmuconate-Semialdehyde => 2 H+ + NADH + 5-Carboxymethyl-2-hydroxymuconate | cytosol | 1.2.1.60 | WP_052158381.1 | -
5 carboxymethyl 2 hydroxymuconate delta isomerase | 5-Carboxymethyl-2-hydroxymuconate => 5-Carboxy-2-oxohept-3-enedioate | cytosol | 5.3.3.10 | WP_034060127.1 | -
5 carboxy 2 oxohept 3 enedioate decarboxylation | H+ + 5-Carboxy-2-oxohept-3-enedioate => CO2 + 2-Hydroxyhepta-2-4-dienedioate | cytosol | - | WP_034057386.1 | -
2hh24dd hydratase | H2O + 2-Hydroxyhepta-2-4-dienedioate => 4-Hydroxy-2-ketopimelate | cytosol | - | - | -
4h2kpi Lyase | 4-Hydroxy-2-ketopimelate => Pyruvate + Succinic semialdehyde | cytosol | 4.1.2.52 | - | -

Genes: WP_052158381.1, WP_034060127.1, WP_034057386.1